Organism: Maritalea myrionectae. Proteins placed by automatic annotation (unreviewed entries).

Sub-pathway: 2-dehydro-3-deoxy-D-gluconate from pectin
Step 4 of 5: 5-dehydro-4-deoxy-D-glucuronate isomerase (EC 5.3.1.17). Genes: kduI (MXMO3_03727, A0A2R4MJT9)
  5-dehydro-4-deoxy-D-glucuronate = 3-deoxy-D-glycero-2,5-hexodiulosonate [RHEA:23896]

Pathway: pectin degradation (glycan metabolism) in Maritalea myrionectae.
